Path2Models BMID000000141930: Pantothenate and CoA biosynthesis
Organism: Pyrenophora teres f. teres (strain 0-1)
17 reactions and 20 genes.
The model assigns no subsystems; reactions are grouped by the KEGG pathway of their KEGG reaction, so a group may be only a fragment of its pathway. Arrows are two-way because the pipeline did not curate directions.

1. 5,6-Dihydrouracil amidohydrolase (MNXR1580_i), EC 3.5.2.2
   H2O + 5,6-dihydrouracil <=> H(+) + N-carbamoyl-beta-alaninate  (intracellular)
   Genes: PTT_19841

2. pyruvate:pyruvate acetaldehydetransferase (decarboxylating) (MNXR392_i), EC 2.2.1.6, 4.1.3.18
   H(+) + 2 pyruvate <=> CO(2) + 2-acetyllactate  (intracellular)
   Genes: PTT_07605 or PTT_12731

3. 2,3-Dihydroxy-3-methylbutanoate:NADP+ oxidoreductase (isomerizing) (MNXR3145_i), EC 1.1.1.86
   H(+) + 2-acetyllactate + NADPH <=> NADP(+) + 2,3-dihydroxy-3-methylbutanoate  (intracellular)
   Genes: PTT_14979

4. 2,3-Dihydroxy-3-methylbutanoate hydro-lyase (MNXR1535_i), EC 4.2.1.9
   2,3-dihydroxy-3-methylbutanoate <=> H2O + 3-methyl-2-oxobutanoate  (intracellular)
   Genes: PTT_09184 or PTT_09236

5. L-Valine:2-oxoglutarate aminotransferase (MNXR32586_i), EC 2.6.1.42, 2.6.1.6
   3-methyl-2-oxobutanoate + L-glutamate <=> L-valine zwitterion + 2-oxoglutarate  (intracellular)
   Genes: PTT_09354 or PTT_11141 or PTT_19628

6. 5,10-Methylenetetrahydrofolate:3-methyl-2-oxobutanoate hydroxymethyltransferase (MNXR3626_i), EC 2.1.2.11
   (6R)-5,10-methylenetetrahydrofolate + H2O + 3-methyl-2-oxobutanoate <=> (6S)-5,6,7,8-tetrahydrofolate + 2-dehydropantoate  (intracellular)
   Genes: PTT_09606

7. (R)-Pantoate:NADP+ 2-oxidoreductase (MNXR1788_i), EC 1.1.1.169
   H(+) + NADPH + 2-dehydropantoate <=> NADP(+) + (R)-pantoate  (intracellular)
   Genes: PTT_11711 or PTT_16492

8. (R)-Pantoate:beta-alanine ligase (AMP-forming) (MNXR4088_i), EC 6.3.2.1
   H(+) + diphosphate(3-) + AMP + (R)-pantothenate <=> beta-alanine zwitterion + ATP + (R)-pantoate  (intracellular)
   Genes: PTT_14918

9. L-aspartate 1-carboxy-lyase (beta-alanine-forming) (MNXR855_i), EC 4.1.1.11, 4.1.1.15
   H(+) + L-aspartate(1-) <=> CO(2) + beta-alanine zwitterion  (intracellular)
   Genes: PTT_08052 or PTT_09720 or PTT_10362

10. Pantothenate amidohydrolase (MNXR6078_i), EC 3.5.1.22
   H2O + (R)-pantothenate <=> beta-alanine zwitterion + (R)-pantoate  (intracellular)
   Genes: PTT_14918

11. ATP:dephospho-CoA 3'-phosphotransferase (MNXR1772_i), EC 2.7.1.24
   H(+) + CoA + ADP <=> ATP + 3'-dephospho-CoA(2-)  (intracellular)
   Genes: PTT_07729

12. ATP:pantothenate 4'-phosphotransferase (MNXR5843_i), EC 2.7.1.33, 2.7.1.34
   H(+) + D-pantetheine 4'-phosphate + ADP <=> pantetheine + ATP  (intracellular)
   Genes: PTT_15290

13. CoA:apo-[acyl-carrier-protein] pantetheinephosphotransferase (MNXR35618_i), EC 2.7.8.-, 2.7.8.7
   CoA + apo-[acyl-carrier protein] <=> adenosine 3',5'-bisphosphate + holo-[acyl-carrier protein]  (intracellular)
   Genes: PTT_18796

14. ATP:pantothenate 4'-phosphotransferase (MNXR15661_i), EC 2.7.1.33
   H(+) + N-[(R)-4-phosphonatopantothenoyl]-L-cysteinate + ADP <=> ATP + N-[(R)-pantothenoyl]-L-cysteinate  (intracellular)
   Genes: PTT_15290

15. (R)-4'-Phosphopantothenate:L-cysteine ligase (MNXR4401_i), EC 6.3.2.5
   H(+) + diphosphate(3-) + AMP + N-[(R)-4-phosphonatopantothenoyl]-L-cysteinate <=> ATP + (R)-4'-phosphopantothenate + L-cysteine zwitterion  (intracellular)
   Genes: PTT_16312

16. (R)-4'-Phosphopantothenate:L-cysteine ligase (MNXR4400_i), EC 6.3.2.5
   (R)-4'-phosphopantothenate + L-cysteine zwitterion + CTP(3-) <=> H(+) + diphosphate(3-) + CMP + N-[(R)-4-phosphonatopantothenoyl]-L-cysteinate  (intracellular)
   Genes: PTT_16312

17. ATP:pantothenate 4'-phosphotransferase (MNXR4362_i), EC 2.7.1.33
   H(+) + (R)-4'-phosphopantothenate + ADP <=> ATP + (R)-pantothenate  (intracellular)
   Genes: PTT_15290

Genes: PTT_19841, PTT_09354, PTT_11141, PTT_19628, PTT_09184, PTT_09236, PTT_07605, PTT_12731, PTT_14918, PTT_08052, PTT_09720, PTT_10362, PTT_07729, PTT_15290, PTT_16312, PTT_11711, PTT_16492, PTT_09606, PTT_14979, PTT_18796